Pathway: Fructose and mannose metabolism - Nocardioides aromaticivorans
KEGG pathway naro00051
Organism: Nocardioides aromaticivorans (Prokaryotes > Bacteria > Actinomycetota > Nocardioides)
The steps and any description are KEGG's general ones. This genome's genes are matched to them by orthology.
Class: Metabolism > Carbohydrate metabolism

GDP-Man biosynthesis, Fru-6P => GDP-Man (module M01000, complete in this genome):
(1) D-Fructose 6-phosphate <=> D-Mannose 6-phosphate. D-Mannose 6-phosphate <=> D-Fructose 6-phosphate (R00772, EC 5.3.1.8). Catalysed by mannose-6-phosphate isomerase: manA (CFH99_20540).
(2) D-Mannose 6-phosphate <=> D-Mannose 1-phosphate (R01818, EC 5.4.2.8). Catalysed by phosphomannomutase: CFH99_18220, CFH99_18780.
(3) D-Mannose 1-phosphate => GDP-mannose. GTP + D-Mannose 1-phosphate <=> Diphosphate + GDP-mannose (R00885, EC 2.7.7.13). Catalysed by mannose-1-phosphate guanylyltransferase: CFH99_18265.

Further reactions:
* GDP-mannose => GDP-4-dehydro-6-deoxy-D-mannose. GDP-mannose <=> GDP-4-dehydro-6-deoxy-D-mannose + H2O (R00888, EC 4.2.1.47). Catalysed by GDPmannose 4,6-dehydratase: CFH99_20670, gmd (CFH99_20700).
* D-Fructose => D-Fructose 6-phosphate. ATP + D-Fructose <=> ADP + D-Fructose 6-phosphate (R00760, EC 2.7.1.4). Catalysed by fructokinase: CFH99_21990.
* D-Fructose 6-phosphate => D-Fructose 1,6-bisphosphate. ATP + D-Fructose 6-phosphate <=> ADP + D-Fructose 1,6-bisphosphate (R00756, EC 2.7.1.11). Catalysed by ATP-dependent phosphofructokinase / diphosphate-dependent phosphofructokinase: CFH99_10560.
* D-Fructose 1,6-bisphosphate => D-Fructose 6-phosphate. D-Fructose 1,6-bisphosphate + H2O <=> D-Fructose 6-phosphate + Orthophosphate (R00762, EC 3.1.3.11). Catalysed by fructose-1,6-bisphosphatase II: glpX (CFH99_19770).
* D-Fructose 6-phosphate <=> D-Fructose 1,6-bisphosphate. Diphosphate + D-Fructose 6-phosphate <=> Orthophosphate + D-Fructose 1,6-bisphosphate (R00764, EC 2.7.1.90). Catalysed by ATP-dependent phosphofructokinase / diphosphate-dependent phosphofructokinase: CFH99_10560.
* D-Fructose 1,6-bisphosphate <=> D-Glyceraldehyde 3-phosphate. D-Fructose 1,6-bisphosphate <=> Glycerone phosphate + D-Glyceraldehyde 3-phosphate (R01068, EC 4.1.2.13). Catalysed by fructose-bisphosphate aldolase, class II: CFH99_21220.
* D-Glyceraldehyde 3-phosphate <=> Glycerone phosphate (R01015, EC 5.3.1.1). Catalysed by triosephosphate isomerase (TIM): CFH99_13145.
* D-Fructose 1-phosphate <=> Glycerone phosphate + D-Glyceraldehyde (R02568, EC 4.1.2.13). Catalysed by fructose-bisphosphate aldolase, class II: CFH99_21220.
* D-Fructose 1-phosphate => D-Fructose 1,6-bisphosphate. ATP + D-Fructose 1-phosphate <=> ADP + D-Fructose 1,6-bisphosphate (R13203, EC 2.7.1.56). Catalysed by 1-phosphofructokinase: CFH99_09705.
* D-Fructose => D-Fructose 1-phosphate. Protein N(pi)-phospho-L-histidine + D-Fructose <=> Protein histidine + D-Fructose 1-phosphate (R03232, EC 2.7.1.202). Catalysed by fructose PTS system EIIBC or EIIC component: CFH99_09710.
* L-Rhamnose <=> L-Rhamnulose (R02437, EC 5.3.1.14). Catalysed by L-rhamnose isomerase / sugar isomerase: rhaI (CFH99_22330).
* L-Rhamnulose => L-Rhamnulose 1-phosphate. ATP + L-Rhamnulose <=> ADP + L-Rhamnulose 1-phosphate (R03014, EC 2.7.1.5). Catalysed by rhamnulokinase: CFH99_22320.
* D-Sorbitol <=> D-Fructose. D-Sorbitol + NAD+ <=> D-Fructose + NADH + H+ (R00875, EC 1.1.1.14). Catalysed by L-iditol 2-dehydrogenase: CFH99_00890.
* alpha-D-Glucose <=> D-Fructose (R00878, EC 5.3.1.5). Catalysed by xylose isomerase: CFH99_04770, CFH99_19220.
* L-Fuculose 1-phosphate => (S)-Lactaldehyde + Glycerone phosphate. L-Fuculose 1-phosphate <=> Glycerone phosphate + (S)-Lactaldehyde (R02262, EC 4.1.2.17). Catalysed by L-fuculose-phosphate aldolase: CFH99_01605.
* D-Allose 6-phosphate <=> D-Allulose 6-phosphate (R09030, EC 5.3.1.6). Catalysed by ribose 5-phosphate isomerase B: CFH99_18650.
* Mannitol => D-Mannitol 1-phosphate. Protein N(pi)-phospho-L-histidine + Mannitol <=> Protein histidine + D-Mannitol 1-phosphate (R02704, EC 2.7.1.197). Catalysed by mannitol PTS system EIICBA or EIICB component: CFH99_00895.

Modules complete in this genome:
* GDP-Man biosynthesis, Fru-6P => GDP-Man (M01000)
